Organism: Marchantia polymorpha
Source: MapMan bin assignment (MapMan store resource 538)

Subfamily ABCA transporter (5):
mapoly0049s0026, mapoly0078s0053, mapoly0101s0011, mapoly0165s0002, mapoly0165s0010

Subfamily ABCG transporter (35):
mapoly0002s0337 mapoly0008s0003 mapoly0061s0083 mapoly0098s0052 mapoly0097s0054 mapoly0042s0048 mapoly0014s0102 mapoly0109s0013 mapoly0094s0060 mapoly0028s0077 mapoly0004s0001 mapoly0140s0016 mapoly0125s0012 mapoly0083s0014 mapoly0015s0086 mapoly0031s0045 mapoly0040s0080 mapoly0176s0013 mapoly0097s0053 mapoly0027s0063 mapoly0123s0008 mapoly0071s0033 mapoly0142s0030 mapoly0109s0011 mapoly0027s0141
mapoly0020s0021 mapoly0109s0010 mapoly0042s0109 mapoly0040s0035 mapoly0084s0042 mapoly0021s0156 mapoly0087s0041 mapoly0061s0001 mapoly0011s0127 mapoly0526s0002

MapMan bin: Solute transport > primary active transport > ABC superfamily > ABC2 family
Identifier: 24.1.3.2
Parent bin: Solute transport > primary active transport > ABC superfamily
Child terms with annotated genes: Solute transport > primary active transport > ABC superfamily > ABC2 family > subfamily ABCA transporter (5); Solute transport > primary active transport > ABC superfamily > ABC2 family > subfamily ABCG transporter (35)
